MapMan bin: Protein homeostasis > ubiquitin-proteasome system > ubiquitin-fold protein deconjugation > ubiquitin deconjugation > OTU deubiquitinase activities > deubiquitinase (OTU6-12)
Species: Acer truncatum
Database: MapMan bin assignment (PLAZA 5.0)
Identifier: 19.2.3.1.2.5
Parent bin: Protein homeostasis > ubiquitin-proteasome system > ubiquitin-fold protein deconjugation > ubiquitin deconjugation > OTU deubiquitinase activities

Genes assigned to this bin (7):
- Atru.chr12.823
- Atru.chr6.2733
- Atru.chr8.970
- Atru.chr3.3173
- Atru.chr3.290
- Atru.chr3.3584
- Atru.chr8.1835
